Monobactam biosynthesis - Gemella sanguinis
KEGG pathway gsa00261
Organism: Gemella sanguinis (Prokaryotes > Bacteria > Bacilli > Gemella)
The steps and any description are KEGG's general ones. This genome's genes are matched to them by orthology.
Only part of this genome's gene assignments is listed here.
Class: Metabolism > Biosynthesis of other secondary metabolites

Monobactams are beta-lactam antibiotics containing a monocyclic beta-lactam nucleus, which is structurally different from penicillin and cephalosporin core structures with another fused ring. This diagram shows biosynthesis of nocardicin A, a naturally occurring monobactam, via the pentapeptide formed by condensation of L-4-hydroxyphenylglycine (L-pHPG), L-arginine and L-serine. Other naturally occurring monobactams are also shown but the biosynthetic pathway is not yet fully characterized. Sulfazecin and other 3-aminomonobactamic acid derivatives are derived from serine or threonine, and tabtoxinine-beta-lactam is a phytotoxin. Aztreonam, a synthetic monobactam originally isolated as SQ 26,180 from Chromobacterium violaceum, is the first clinically used monobactam.

Genes:
* asd (FOC50_06715): aspartate-semialdehyde dehydrogenase [K00133; EC 1.2.1.11]
